Phenylalanine, tyrosine and tryptophan biosynthesis - Synechocystis sp. PCC 6803
KEGG pathway syz00400
Organism: Synechocystis sp. PCC 6803 (Prokaryotes > Bacteria > Cyanobacteriota > Synechocystis)
Derived from the reference map by orthology, which does not show that the pathway is active here.
Class: Metabolism > Amino acid metabolism

Tryptophan biosynthesis, chorismate => tryptophan (module M00023, complete in this genome)
1) Chorismate => Anthranilate. Chorismate + Ammonia <=> Anthranilate + Pyruvate + H2O (R00985, EC 4.1.3.27). Catalysed by anthranilate synthase component I: trpE (MYO_11110); anthranilate synthase component II: trpG (MYO_123400). Alternatively: Chorismate + L-Glutamine <=> Anthranilate + Pyruvate + L-Glutamate (R00986, EC 4.1.3.27). Catalysed by anthranilate synthase component I: trpE; anthranilate synthase component II: trpG.
2) Anthranilate <=> N-(5-Phospho-D-ribosyl)anthranilate. N-(5-Phospho-D-ribosyl)anthranilate + Diphosphate <=> Anthranilate + 5-Phospho-alpha-D-ribose 1-diphosphate (R01073, EC 2.4.2.18). Catalysed by anthranilate phosphoribosyltransferase: trpD (MYO_110960).
3) N-(5-Phospho-D-ribosyl)anthranilate <=> 1-(2-Carboxyphenylamino)-1-deoxy-D-ribulose 5-phosphate (R03509, EC 5.3.1.24). Catalysed by phosphoribosylanthranilate isomerase: trpF (MYO_119840).
4) 1-(2-Carboxyphenylamino)-1-deoxy-D-ribulose 5-phosphate <=> Indoleglycerol phosphate. 1-(2-Carboxyphenylamino)-1-deoxy-D-ribulose 5-phosphate <=> Indoleglycerol phosphate + CO2 + H2O (R03508, EC 4.1.1.48). Catalysed by indole-3-glycerol phosphate synthase: trpC (MYO_129280).
5) Indoleglycerol phosphate <=> L-Tryptophan. L-Serine + Indoleglycerol phosphate <=> L-Tryptophan + D-Glyceraldehyde 3-phosphate + H2O (R02722, EC 4.2.1.20). Catalysed by tryptophan synthase alpha chain: trpA (MYO_12990); tryptophan synthase beta chain: trpB (MYO_129000).

Shikimate pathway, phosphoenolpyruvate + erythrose-4P => chorismate (module M00022, partly present)
1) Phosphoenolpyruvate + D-Erythrose 4-phosphate => 2-Dehydro-3-deoxy-D-arabino-heptonate 7-phosphate. Phosphoenolpyruvate + D-Erythrose 4-phosphate + H2O <=> 2-Dehydro-3-deoxy-D-arabino-heptonate 7-phosphate + Orthophosphate (R01826, EC 2.5.1.54). Catalysed by 3-deoxy-7-phosphoheptulonate synthase: ccmA (MYO_13070).
2) 2-Dehydro-3-deoxy-D-arabino-heptonate 7-phosphate => 3-Dehydroquinate. 2-Dehydro-3-deoxy-D-arabino-heptonate 7-phosphate <=> 3-Dehydroquinate + Orthophosphate (R03083, EC 4.2.3.4). Catalysed by 3-dehydroquinate synthase: aroB (MYO_115060).
3) 3-Dehydroquinate <=> 3-Dehydroshikimate. 3-Dehydroquinate <=> 3-Dehydroshikimate + H2O (R03084, EC 4.2.1.10). Catalysed by 3-dehydroquinate dehydratase II: aroQ (MYO_18290).
4) 3-Dehydroshikimate <=> Shikimate. Reaction R02413. No gene is listed for this step.
5) Shikimate => Shikimate 3-phosphate. ATP + Shikimate <=> ADP + Shikimate 3-phosphate (R02412, EC 2.7.1.71). Catalysed by shikimate kinase: aroK (MYO_12360).
6) Shikimate 3-phosphate <=> 5-O-(1-Carboxyvinyl)-3-phosphoshikimate. Phosphoenolpyruvate + Shikimate 3-phosphate <=> Orthophosphate + 5-O-(1-Carboxyvinyl)-3-phosphoshikimate (R03460, EC 2.5.1.19). Catalysed by 3-phosphoshikimate 1-carboxyvinyltransferase: aroA (MYO_119230).
7) 5-O-(1-Carboxyvinyl)-3-phosphoshikimate => Chorismate. 5-O-(1-Carboxyvinyl)-3-phosphoshikimate <=> Chorismate + Orthophosphate (R01714, EC 4.2.3.5). Catalysed by chorismate synthase: aroC (MYO_18460).

Phenylalanine biosynthesis, chorismate => phenylpyruvate => phenylalanine (module M00024, partly present)
1) Chorismate <=> Prephenate (R01715, EC 5.4.99.5). Catalysed by chorismate mutase: aroH (MYO_126910).
2) Prephenate => Phenylpyruvate. Prephenate <=> Phenylpyruvate + H2O + CO2 (R01373, EC 4.2.1.51). Catalysed by prephenate dehydratase: pheA (MYO_12480).
3) Phenylpyruvate <=> L-Phenylalanine. L-Phenylalanine + 2-Oxoglutarate <=> Phenylpyruvate + L-Glutamate (R00694, EC 2.6.1.1, 2.6.1.9). Catalysed by aspartate aminotransferase: aspC (MYO_123210); histidinol-phosphate aminotransferase: hisC (MYO_112970).

Further reactions
3-(4-Hydroxyphenyl)pyruvate <=> L-Tyrosine. L-Tyrosine + 2-Oxoglutarate <=> 3-(4-Hydroxyphenyl)pyruvate + L-Glutamate (R00734, EC 2.6.1.1, 2.6.1.9). Catalysed by aspartate aminotransferase: aspC; histidinol-phosphate aminotransferase: hisC.
L-Arogenate => L-Tyrosine. L-Arogenate + NADP+ <=> L-Tyrosine + CO2 + NADPH + H+ (R00733, EC 1.3.1.78). Catalysed by arogenate dehydrogenase (NADP+): tyrA (MYO_114060).
L-Arogenate => L-Phenylalanine. L-Arogenate <=> L-Phenylalanine + H2O + CO2 (R00691, EC 4.2.1.51). Catalysed by prephenate dehydratase: pheA.
Indoleglycerol phosphate <=> Indole. Indoleglycerol phosphate <=> Indole + D-Glyceraldehyde 3-phosphate (R02340, EC 4.2.1.20). Catalysed by tryptophan synthase alpha chain: trpA; tryptophan synthase beta chain: trpB.
Indole => L-Tryptophan. L-Serine + Indole <=> L-Tryptophan + H2O (R00674, EC 4.2.1.20). Catalysed by tryptophan synthase alpha chain: trpA; tryptophan synthase beta chain: trpB.

Modules complete in this genome
Tryptophan biosynthesis, chorismate => tryptophan (M00023)
